Citric acid cycle in Virgibacillus massiliensis MGYG HGUT 01470
Subsystem of AGORA2 Virgibacillus massiliensis MGYG HGUT 01470, a genome-scale metabolic model of Virgibacillus massiliensis MGYG HGUT 01470, version 2.01. It holds 20 reactions and 17 genes.

- Citrate ⇌ cis-Aconitate + Water in the cytosol. aconitase (half-reaction A, Citrate hydro-lyase) (EC 4.2.1.3), encoded by Virgibacillus_massiliensis_MGYG_HGUT_01470__.RAST.CDS.2212 and (Virgibacillus_massiliensis_MGYG_HGUT_01470__.RAST.CDS.2212 or Virgibacillus_massiliensis_MGYG_HGUT_01470__.RAST.CDS.3416). MetaNetX MNXR443.
- cis-Aconitate + Water ⇌ Isocitrate in the cytosol. aconitase (half-reaction B, Isocitrate hydro-lyase) (EC 4.2.1.3), encoded by (Virgibacillus_massiliensis_MGYG_HGUT_01470__.RAST.CDS.2212 or Virgibacillus_massiliensis_MGYG_HGUT_01470__.RAST.CDS.3416) and Virgibacillus_massiliensis_MGYG_HGUT_01470__.RAST.CDS.2212. MetaNetX MNXR30609.
- Isocitrate → glyoxylate + Succinate in the cytosol. Isocitrate lyase (EC 4.1.3.1), encoded by Virgibacillus_massiliensis_MGYG_HGUT_01470__.RAST.CDS.1424. MetaNetX MNXR31733.
- Flavin adenine dinucleotide oxidized + Succinate ⇌ Flavin adenine dinucleotide reduced + Fumarate in the cytosol. succinate dehydrogenase (EC 1.3.5.2), encoded by (Virgibacillus_massiliensis_MGYG_HGUT_01470__.RAST.CDS.1698 and Virgibacillus_massiliensis_MGYG_HGUT_01470__.RAST.CDS.1700 and Virgibacillus_massiliensis_MGYG_HGUT_01470__.RAST.CDS.1699) or (Virgibacillus_massiliensis_MGYG_HGUT_01470__.RAST.CDS.3212 or Virgibacillus_massiliensis_MGYG_HGUT_01470__.RAST.CDS.3664). MetaNetX MNXR82874.
- Fumarate + Menaquinol 8 → Menaquinone 8 + Succinate in the cytosol. fumarate reductase (EC 1.3.99.1), encoded by Virgibacillus_massiliensis_MGYG_HGUT_01470__.RAST.CDS.1699 or unknown genes and (Virgibacillus_massiliensis_MGYG_HGUT_01470__.RAST.CDS.3212 or Virgibacillus_massiliensis_MGYG_HGUT_01470__.RAST.CDS.3664) and Virgibacillus_massiliensis_MGYG_HGUT_01470__.RAST.CDS.1698 and unknown genes or (Virgibacillus_massiliensis_MGYG_HGUT_01470__.RAST.CDS.1700 and Virgibacillus_massiliensis_MGYG_HGUT_01470__.RAST.CDS.1699). MetaNetX MNXR26704.
- L-malate + Menaquinone 8 → Menaquinol 8 + Oxaloacetate in the cytosol. Malate dehydrogenase (menaquinone 8 as acceptor) (EC 1.1.5.4), encoded by Virgibacillus_massiliensis_MGYG_HGUT_01470__.RAST.CDS.222. MetaNetX MNXR26688.
- L-malate + Nicotinamide adenine dinucleotide ⇌ proton + Nicotinamide adenine dinucleotide - reduced + Oxaloacetate in the cytosol. Malate Dehydrogenase (EC 1.1.1.299, 1.1.1.37), encoded by Virgibacillus_massiliensis_MGYG_HGUT_01470__.RAST.CDS.1638. Rhea 21435; KEGG R00342; MetaNetX MNXR101439.
- Citrate + Coenzyme A + proton ⇌ Acetyl-CoA + Water + Oxaloacetate in the cytosol. Oxaloacetate synthase, reversible (EC 2.3.3.1, 2.3.3.3, 4.1.3.7), encoded by Virgibacillus_massiliensis_MGYG_HGUT_01470__.RAST.CDS.1636. MetaNetX MNXR1298.
- ATP + Oxaloacetate ⇌ ADP + Carbon dioxide + Phosphoenolpyruvate in the cytosol. phosphoenolpyruvate carboxykinase (EC 4.1.1.49), encoded by Virgibacillus_massiliensis_MGYG_HGUT_01470__.RAST.CDS.1555. MetaNetX MNXR4383.
- Ubiquinone-8 + Succinate → Fumarate + Ubiquinol-8 in the cytosol. succinate dehydrogenase (irreversible) (EC 1.3.5.2), encoded by Virgibacillus_massiliensis_MGYG_HGUT_01470__.RAST.CDS.1699 or unknown genes and Virgibacillus_massiliensis_MGYG_HGUT_01470__.RAST.CDS.1698 and (Virgibacillus_massiliensis_MGYG_HGUT_01470__.RAST.CDS.3664 or Virgibacillus_massiliensis_MGYG_HGUT_01470__.RAST.CDS.3212)) or (Virgibacillus_massiliensis_MGYG_HGUT_01470__.RAST.CDS.1699 and Virgibacillus_massiliensis_MGYG_HGUT_01470__.RAST.CDS.1700). MetaNetX MNXR69008.
- 2-Demethylmenaquinol 8 + Fumarate → 2-Demethylmenaquinone 8 + Succinate in the cytosol. fumarate reductase (EC 1.3.99.1), encoded by Virgibacillus_massiliensis_MGYG_HGUT_01470__.RAST.CDS.1699 or unknown genes and (Virgibacillus_massiliensis_MGYG_HGUT_01470__.RAST.CDS.3212 or Virgibacillus_massiliensis_MGYG_HGUT_01470__.RAST.CDS.3664) and Virgibacillus_massiliensis_MGYG_HGUT_01470__.RAST.CDS.1698) or (Virgibacillus_massiliensis_MGYG_HGUT_01470__.RAST.CDS.1699 and Virgibacillus_massiliensis_MGYG_HGUT_01470__.RAST.CDS.1700). MetaNetX MNXR69006.
- ATP + Coenzyme A + Succinate ⇌ ADP + hydrogenphosphate + Succinyl-CoA in the cytosol. succinyl-CoA synthetase (ADP-forming) (EC 6.2.1.5), encoded by Virgibacillus_massiliensis_MGYG_HGUT_01470__.RAST.CDS.2449 and Virgibacillus_massiliensis_MGYG_HGUT_01470__.RAST.CDS.2448. MetaNetX MNXR4958.
- dihydrolipoamide + Succinyl-CoA → S-Succinyldihydrolipoamide + Coenzyme A in the cytosol. succinyl-CoA:enzyme N6-(dihydrolipoyl)lysine S-succinyltransferase, irreversible, encoded by Virgibacillus_massiliensis_MGYG_HGUT_01470__.RAST.CDS.3109.
- 3-Carboxy-1-hydroxypropyl-ThPP + lipoamide ⇌ S-Succinyldihydrolipoamide + Thiamine diphosphate in the cytosol. 3-Carboxy-1-hydroxypropyl-ThPP:lipoamide (EC 1.2.4.2), encoded by Virgibacillus_massiliensis_MGYG_HGUT_01470__.RAST.CDS.3110. MetaNetX MNXR79613.
- 2-Oxoglutarate + proton + Thiamine diphosphate → 3-Carboxy-1-hydroxypropyl-ThPP + Carbon dioxide in the cytosol. 2-oxoglutarate dehydrogenase (EC 1.2.4.2), encoded by Virgibacillus_massiliensis_MGYG_HGUT_01470__.RAST.CDS.3110. MetaNetX MNXR70375.
- Fumarate + Ubiquinol-8 → Ubiquinone-8 + Succinate in the cytosol. fumarate reductase (EC 1.3.99.1), no gene assigned.
- Fumarate + Water ⇌ L-malate in the cytosol. Fumarase (EC 4.2.1.2), encoded by Virgibacillus_massiliensis_MGYG_HGUT_01470__.RAST.CDS.3071. Rhea 12463; KEGG R01082; MetaNetX MNXR99705.
- Flavin adenine dinucleotide oxidized + L-malate → Flavin adenine dinucleotide reduced + Oxaloacetate in the cytosol. (S)-Malate:FAD oxidoreductase, irreversible, encoded by Virgibacillus_massiliensis_MGYG_HGUT_01470__.RAST.CDS.222.
- L-malate + Ubiquinone-8 → Oxaloacetate + Ubiquinol-8 in the cytosol. Malate dehydrogenase (ubiquinone 8 as acceptor) (EC 1.1.5.4), encoded by Virgibacillus_massiliensis_MGYG_HGUT_01470__.RAST.CDS.222. MetaNetX MNXR69427.
- Flavin adenine dinucleotide reduced + Ubiquinone-8 ⇌ Flavin adenine dinucleotide oxidized + Ubiquinol-8 in the cytosol. succinate dehyrdogenase (EC 1.3.99.1), encoded by (Virgibacillus_massiliensis_MGYG_HGUT_01470__.RAST.CDS.1699 and Virgibacillus_massiliensis_MGYG_HGUT_01470__.RAST.CDS.1700) or Virgibacillus_massiliensis_MGYG_HGUT_01470__.RAST.CDS.1698. MetaNetX MNXR84240.

Genes: Virgibacillus_massiliensis_MGYG_HGUT_01470__.RAST.CDS.3110, Virgibacillus_massiliensis_MGYG_HGUT_01470__.RAST.CDS.2212, Virgibacillus_massiliensis_MGYG_HGUT_01470__.RAST.CDS.3416, Virgibacillus_massiliensis_MGYG_HGUT_01470__.RAST.CDS.1699, Virgibacillus_massiliensis_MGYG_HGUT_01470__.RAST.CDS.3212, Virgibacillus_massiliensis_MGYG_HGUT_01470__.RAST.CDS.3664, Virgibacillus_massiliensis_MGYG_HGUT_01470__.RAST.CDS.1698, Virgibacillus_massiliensis_MGYG_HGUT_01470__.RAST.CDS.1700, Virgibacillus_massiliensis_MGYG_HGUT_01470__.RAST.CDS.3071, Virgibacillus_massiliensis_MGYG_HGUT_01470__.RAST.CDS.1424, Virgibacillus_massiliensis_MGYG_HGUT_01470__.RAST.CDS.222, Virgibacillus_massiliensis_MGYG_HGUT_01470__.RAST.CDS.1638, Virgibacillus_massiliensis_MGYG_HGUT_01470__.RAST.CDS.1636, Virgibacillus_massiliensis_MGYG_HGUT_01470__.RAST.CDS.1555, Virgibacillus_massiliensis_MGYG_HGUT_01470__.RAST.CDS.2449, Virgibacillus_massiliensis_MGYG_HGUT_01470__.RAST.CDS.2448, Virgibacillus_massiliensis_MGYG_HGUT_01470__.RAST.CDS.3109